Organism: Mus musculus
Cofactors: Calcium
EC: 2.3.2.13

Function
Factor XIII is activated by thrombin and calcium ion to a transglutaminase that catalyzes the formation of gamma-glutamyl-epsilon-lysine cross-links between fibrin chains, thus stabilizing the fibrin clot. Also cross-link alpha-2-plasmin inhibitor, or fibronectin, to the alpha chains of fibrin.

Enzyme or complex: Coagulation factor XIII A chain (F13a1, UniProt Q8BIP2)